Glycerophospholipid metabolism in Litoreibacter janthinus

Class: Membrane lipid metabolism. Proteins placed by automatic annotation (unreviewed entries).

Member: glycerol-3-phosphate dehydrogenase [NAD(P)(+)] (EC 1.1.1.94); glycerol-3-phosphate dehydrogenase (NAD(+)) (EC 1.1.1.8). Genes: gpsA (SAMN04488002_0425, A0A1I6FVV5)
  sn-glycerol 3-phosphate + NAD(+) = dihydroxyacetone phosphate + NADH + H(+) [RHEA:11092]
  sn-glycerol 3-phosphate + NADP(+) = dihydroxyacetone phosphate + NADPH + H(+) [RHEA:11096]
